EMBL GEMs Nocardia pneumoniae NBRC 100136: genome-scale metabolic model of Nocardia pneumoniae NBRC 100136
Built automatically with CarveMe from the RefSeq genome (Machado et al. 2018, PMID 30192979).

The model has 1599 reactions, 1133 metabolites and 986 genes. Metabolites by compartment: cytosol 826, periplasm 156, extracellular space 151.
The model file names no subsystems; reactions are grouped by the subsystem or pathway that their identifiers have in BiGG, VMH, KEGG or MetaCyc, so a group may be only a fragment of its pathway.

Subsystems (reactions, genes):
- Exchange and demand reactions: 151, 0
- Cofactor and Prosthetic Group Biosynthesis: 123, 124
- Transport, Inner Membrane: 122, 59
- Cell Envelope Biosynthesis: 103, 55
- Nucleotide Salvage Pathway: 97, 77
- Alternate Carbon Metabolism: 87, 87
- Glycerophospholipid metabolism: 79, 23
- Transport: 73, 65
- Transport, Outer Membrane Porin: 55, 1
- Membrane Lipid Metabolism: 51, 43
- Transport, extracellular: 39, 23
- Arginine and proline metabolism: 35, 34
- Inorganic Ion Transport and Metabolism: 34, 16
- Glycolysis / Gluconeogenesis: 24, 41
- Reactions with no subsystem: 22, 15
- Purine and Pyrimidine Biosynthesis: 21, 28
- Tyrosine, Tryptophan, and Phenylalanine Metabolism: 20, 22
- Oxidative Phosphorylation: 19, 37
- Fatty Acid Metabolism: 19, 11
- Valine, leucine, and isoleucine metabolism: 18, 21
- Methionine Metabolism: 16, 15
- Folate Metabolism: 16, 14
- Threonine and Lysine Metabolism: 14, 20
- Membrane Metabolism: 13, 7
- Transport, Outer Membrane: 12, 2
- Citric Acid Cycle: 12, 21
- Pyruvate metabolism: 11, 18
- Histidine metabolism: 11, 15
- Carbohydrates and related molecules: 10, 6
- Glycine and Serine Metabolism: 10, 12
- Alanine and Aspartate Metabolism: 9, 11
- PHAs Metabolism: 8, 1
- Nitrogen metabolism: 8, 8
- Aromatic Compound degradation: 8, 7
- Pentose phosphate pathway: 8, 7
- Anaplerotic Reactions: 8, 8
- Tyrosine metabolism: 7, 5
- Aromatic Compounds Degradation, B Ketoadipate pathway: 7, 5
- Cysteine Metabolism: 7, 14
- Phosphate and sulfur: 7, 1
- Aromatic Compounds Degradation, Toluene Pathway: 6, 5
- Vitamins and Cofactor Biosynthesis: 6, 4
- Redox Metabolism: 6, 11
- Methylglyoxal Metabolism: 6, 8
- Lysine metabolism: 6, 6
- Sterol Biosynthesis: 6, 3
- Fatty acid activation: 6, 9
- Lipids: 5, 5
- Sulfur metabolism: 5, 4
- Other Amino Acid Metabolism: 5, 3
- Glutamate metabolism: 5, 11
- Murein Recycling: 4, 2
- Polyprenyl Metabolism: 4, 1
- Valine, leucine and isoleucine degradation: 4, 4
- Central Metabolism: 4, 5
- Energy Metabolism: 4, 4
- Lipopolysaccharide Biosynthesis / Recycling: 4, 0
- 4 hydroxyphenylacetate catabolism: 3, 1
- Fatty Acid Degradation: 3, 9
- Propanoate metabolism: 3, 12
- Nucleotide Metabolism: 3, 3
- TCA cycle: 3, 7
- Amino Acid Metabolism: 3, 5
- Glycine, serine and threonine metabolism: 3, 4
- Membrane bioenergetics: 3, 3
- Pyrimidine metabolism: 3, 2
- Fructose and mannose metabolism: 3, 4
- Galactose metabolism: 3, 0
- Glyoxylate Metabolism: 3, 2
- Murein Biosynthesis: 3, 5
- 1 2 Propanediol Catabolism: 2, 1
- Nucleotides and nucleic acids: 2, 0
- Nucleotides: 2, 2
- Purine synthesis: 2, 1
- Glycerolipid metabolism: 2, 4
- Alternate Carbon and Nitrogen source, Amines and Polyamines Metabolism: 2, 2
- Butanoate metabolism: 2, 4
- Transport, ABC system: 2, 5
- Secondary transporters: 2, 0
- Folate biosynthesis: 2, 0
- Riboflavin metabolism: 2, 1
- Glyoxylate and dicarboxylate metabolism: 2, 4
- Calvin cycle/Pentose phosphate pathway: 2, 2
- Glutathione metabolism: 2, 2
- Putative Transporters: 2, 1
- Glycine, serine, alanine, and threonine metabolism: 2, 1
- Channel-type facilitator: 2, 7
- Sugar Metabolism: 2, 2
- NAD Metabolism: 2, 1
- Biomass and maintenance functions: 2, 4
- Gluconeogenesis: 2, 4
- Respiration: 2, 2
- Cofactor Metabolism: 2, 2
- Benzoate degradation: 1, 1
- Urea cycle and metabolism of amino groups: 1, 1
- Aminosugars metabolism: 1, 1
- Carbohydrate Metabolism: 1, 0
- Transport of unknown mechanism: 1, 0
- Thiamine metabolism: 1, 1
- IMP Biosynthesis: 1, 3
- Ubiquinone Biosynthesis: 1, 1
- UTP/CTP de novo Synthesis: 1, 1
- Methane metabolism: 1, 2
- Wood Ljungadhl Pathway: 1, 2
- One carbon pool by folate: 1, 1
- Terpenoid backbone biosynthesis: 1, 1
- Respiratory chain: 1, 0
- Citrate cycle (TCA cycle): 1, 1
- Starch and sucrose metabolism: 1, 1
- Photosynthesis: 1, 2
- Inositol phosphate metabolism: 1, 1
- Inositol Metabolism: 1, 1
- Nicotinate and nicotinamide metabolism: 1, 1
- Purine metabolism: 1, 1
- Other: 1, 0
- Nitrite metabolism: 1, 1
- Photorespiration/Glyoxylate Degredation: 1, 0
- Aromatic Acid Breakdown: 1, 1
- CoA Biosynthesis: 1, 1
- Amino acids and related molecules: 1, 0
- Vitamin B6 metabolism: 1, 2
- Pyridoxine Metabolism: 1, 1
- Carbon fixation: 1, 2
- Oxidoreduction of electron transfer metabolites: 1, 1
- Cofactor and Prosthetic Group Metabolism: 1, 4
- Tryptophan metabolism: 1, 3
- UREA CYCLE: 1, 3

Biomass reaction Biomass reaction: 0.000215957 10-Formyltetrahydrofolate + 0.497466 L-Alanine + 0.000215957 S-Adenosyl-L-methionine + 0.286451 L-Arginine + 0.233442 L-Asparagine + 0.233442 L-Aspartate + 52.4155 ATP + 0.00504062 Calcium + 0.00504062 Chloride + 0.000557809 Coenzyme A + 9.68419e-05 Co2+ + 0.129292 CTP + 0.000686609 Cu2+ + 0.0886878 L-Cysteine + 0.0253397 DATP + 0.0261638 DCTP + 0.0261638 DGTP + 0.0253397 DTTP + 0.000215957 Flavin adenine dinucleotide oxidized + 0.00650293 Fe2+ + 0.00756142 Fe3+ + 0.254849 L-Glutamine + 0.254849 L-Glutamate + 0.59329 Glycine + 0.208303 GTP + 47.0666 H2O + 0.0917461 L-Histidine + 0.281354 L-Isoleucine + 0.189029 Potassium + 0.436303 L-Leucine + 0.332324 L-Lysine + 0.148832 L-Methionine + 0.00840103 Magnesium + 0.000215957 5,10-Methylenetetrahydrofolate + 0.000669178 Mn2+ + 9.68419e-05 Menaquinol 8 + 0.00177318 Nicotinamide adenine dinucleotide + 0.000432883 Nicotinamide adenine dinucleotide phosphate + 0.179414 L-Phenylalanine + 0.214074 L-Proline + 0.000215957 Pyridoxal 5'-phosphate + 0.000215957 Riboflavin + 0.208977 L-Serine + 0.004201 Sulfate + 0.000215957 5,6,7,8-Tetrahydrofolate + 0.000215957 Thiamine diphosphate + 0.245675 L-Threonine + 0.0550478 L-Tryptophan + 0.133541 L-Tyrosine + 0.0968419 Undecaprenyl-diphospho-N-acetylmuramoyl-(N-acetylglucosamine)-L-ala-D-glu-meso-2,6-diaminopimeloyl-D-ala-D-ala + 0.139553 UTP + 0.409798 L-Valine + 0.000330231 Zinc => 52.2462 ADP + 52.2462 H+ + 52.242 Phosphate + 0.749462 Diphosphate